EMBL GEMs Streptomyces roseoverticillatus NRRL B 3500: Valine, leucine and isoleucine degradation
Organism: Streptomyces roseoverticillatus NRRL B 3500
5 reactions and 3 genes.
The model file names no subsystems; reactions are grouped by the subsystem or pathway that their identifiers have in BiGG, VMH, KEGG or MetaCyc, so a group may be only a fragment of its pathway.

1. 3-hydroxyacyl-CoA dehydratase (3-hydroxyisobutyryl-CoA) (mitochondria) (ECOAH12), EC 4.2.1.17
   H2O + 2-Methylprop-2-enoyl-CoA → (S)-3-Hydroxyisobutyryl-CoA  (cytosol)

2. 2 Methylprop 2 enoyl CoA  2 Methylbut 2 enoyl CoA (ECOAH9ir), EC 4.2.1.17
   H2O + Trans-2-Methylbut-2-enoyl-CoA ⇌ (S)-3-Hydroxy-2-methylbutyryl-CoA  (cytosol)
   Genes: WP_030367446.1

3. 3 hydroxyacyl CoA dehydrogenase  2 Methylacetoacetyl CoA (HACD9), EC 1.1.1.35
   Nicotinamide adenine dinucleotide + (S)-3-Hydroxy-2-methylbutyryl-CoA ⇌ H+ + Nicotinamide adenine dinucleotide - reduced + 2-Methyl-3-acetoacetyl-CoA  (cytosol)

4. 2-Methylacetyl-CoA thiolase (MACCOAT), EC 2.3.1.9
   Coenzyme A + 2-Methyl-3-acetoacetyl-CoA → Acetyl-CoA + Propanoyl-CoA  (cytosol)
   Genes: WP_030364482.1 or WP_030365187.1

5. 2-oxoisovalerate dehydrogenase (acylating; 3-methyl-2-oxopentanoate) (OIVD3), EC 1.2.1.25
   (S)-3-Methyl-2-oxopentanoate + Coenzyme A + Nicotinamide adenine dinucleotide → CO2 + Nicotinamide adenine dinucleotide - reduced + 2-Methylbutanoyl-CoA  (cytosol)

Genes: WP_030367446.1, WP_030364482.1, WP_030365187.1